FMN biosynthesis in Parasutterella muris

Class: Cofactor biosynthesis. Proteins placed by automatic annotation (unreviewed entries).

Sub-pathway: FMN from riboflavin (ATP route)
Step 1 of 1: riboflavin kinase (EC 2.7.1.26); FAD synthase (EC 2.7.7.2). Genes: E5987_04810 (A0A6L6YIF4)
  riboflavin + ATP = FMN + ADP + H(+) [RHEA:14357]
  FMN + ATP + H(+) = FAD + diphosphate [RHEA:17237]
